Organism: Leifsonia xyli subsp. cynodontis DSM 46306. Proteins placed by automatic annotation (unreviewed entries).

Sub-pathway: 2-amino-4-hydroxy-6-hydroxymethyl-7,8-dihydropteridine diphosphate from 7,8-dihydroneopterin triphosphate
Step 3 of 4: dihydroneopterin aldolase (EC 4.1.2.25). Genes: O159_03440 (U3P6L2)
  7,8-dihydroneopterin = 6-hydroxymethyl-7,8-dihydropterin + glycolaldehyde [RHEA:10540]
Step 4 of 4: 2-amino-4-hydroxy-6-hydroxymethyldihydropteridine diphosphokinase (EC 2.7.6.3). Genes: O159_03430 (U3P480)
  6-hydroxymethyl-7,8-dihydropterin + ATP = (7,8-dihydropterin-6-yl)methyl diphosphate + AMP + H(+) [RHEA:11412]

Sub-pathway: 7,8-dihydrofolate from 2-amino-4-hydroxy-6-hydroxymethyl-7,8-dihydropteridine diphosphate and 4-aminobenzoate
Step 1 of 2: dihydropteroate synthase (EC 2.5.1.15). Genes: O159_03450 (U3PAP3)
  (7,8-dihydropterin-6-yl)methyl diphosphate + 4-aminobenzoate = 7,8-dihydropteroate + diphosphate [RHEA:19949]

Sub-pathway: 5,6,7,8-tetrahydrofolate from 7,8-dihydrofolate
Step 1 of 1: dihydrofolate reductase (EC 1.5.1.3). Genes: O159_15960 (U3P5Q5)
  (6S)-5,6,7,8-tetrahydrofolate + NADP(+) = 7,8-dihydrofolate + NADPH + H(+) [RHEA:15009]

Not placed at a step:
Other members. Genes: O159_06800 (U3P7G1)

Pathway: tetrahydrofolate biosynthesis (cofactor biosynthesis) in Leifsonia xyli subsp. cynodontis DSM 46306.
